One subsystem of AGORA2 Escherichia albertii EC06 170, a genome-scale metabolic model of Escherichia albertii EC06 170, version 2.01: 30 reactions and 23 genes.

1. 3-deoxy-D-manno-octulosonic-acid 8-phosphate synthease, reversible, EC 2.5.1.55
   D-Arabinose 5-phosphate + Water + Phosphoenolpyruvate ⇌ 3-Deoxy-D-manno-octulosonate 8-phosphate + hydrogenphosphate  (cytosol)
   Genes: Escherichia_albertii_EC06_170__.RAST.CDS.1229

2. 3-deoxy-manno-octulosonate-8-phosphatase, EC 3.1.3.45
   Water + 3-Deoxy-D-manno-octulosonate 8-phosphate → 3-Deoxy-D-manno-2-octulosonate + hydrogenphosphate  (cytosol)
   Genes: Escherichia_albertii_EC06_170__.RAST.CDS.3252

3. 3-deoxy-manno-octulosonate cytidylyltransferase, EC 2.7.7.38
   CTP + 3-Deoxy-D-manno-2-octulosonate → CMP-3-deoxy-D-manno-octulosonate + Diphosphate  (cytosol)
   Genes: Escherichia_albertii_EC06_170__.RAST.CDS.973

4. 3-deoxy-D-manno-octulosonic acid transferase, EC 2.4.99.13
   CMP-3-deoxy-D-manno-octulosonate + KDO-lipid IV(A) ⇌ CMP + proton + KDO(2)-lipid IV(A)  (cytosol)

5. Endotoxin Synthesis (lauroyl transferase), EC 2.3.1.-
   Dodecanoyl-ACP (n-C12:0ACP) + KDO(2)-lipid IV(A) → acyl carrier protein + KDO(2)-lipid IV(A) with laurate  (cytosol)
   Genes: Escherichia_albertii_EC06_170__.RAST.CDS.2439 or Escherichia_albertii_EC06_170__.RAST.CDS.1089 or Escherichia_albertii_EC06_170__.RAST.CDS.1846

6. Endotoxin Synthesis (myristoyl transferase), EC 2.3.1.-
   KDO(2)-lipid IV(A) with laurate + Myristoyl-ACP (n-C14:0ACP) → acyl carrier protein + KDO(2)-lipid (A)  (cytosol)

7. heptosyltransferase I (LPS core synthesis), EC 2.4.1.-
   ADP-L-glycero-D-manno-heptose + KDO(2)-lipid (A) → ADP + proton + heptosyl-kdo2-lipidA  (cytosol)
   Genes: Escherichia_albertii_EC06_170__.RAST.CDS.3682

8. heptosyltransferase II (LPS core synthesis), EC 2.4.1.-
   ADP-L-glycero-D-manno-heptose + heptosyl-kdo2-lipidA → ADP + proton + heptosyl-heptosyl-kdo2-lipidA  (cytosol)
   Genes: Escherichia_albertii_EC06_170__.RAST.CDS.3681

9. LPS heptose kinase I (LPS core synthesis), EC 2.7.1.166
   ATP + heptosyl-heptosyl-kdo2-lipidA → ADP + proton + phospho-heptosyl-heptosyl-kdo2-lipidA  (cytosol)
   Genes: Escherichia_albertii_EC06_170__.RAST.CDS.3691

10. heptosyltransferase III (LPS core synthesis), EC 2.4.1.-
   ADP-L-glycero-D-manno-heptose + phospho-heptosyl-heptosyl-kdo2-lipidA → ADP + proton + heptosyl-phospho-heptosyl-heptosyl-kdo2-lipidA  (cytosol)
   Genes: Escherichia_albertii_EC06_170__.RAST.CDS.3693

11. LPS heptose kinase II (LPS core synthesis), EC 2.7.1.167
   ATP + heptosyl-phospho-heptosyl-heptosyl-kdo2-lipidA → ADP + proton + phospho-heptosyl-phospho-heptosyl-heptosyl-kdo2-lipidA  (cytosol)
   Genes: Escherichia_albertii_EC06_170__.RAST.CDS.3686

12. 3-deoxy-D-manno-octulosonic acid transferase III (LPS core biosynthesis), EC 2.4.99.12
   CMP-3-deoxy-D-manno-octulosonate + phospho-heptosyl-phospho-heptosyl-heptosyl-kdo2-lipidA → CMP + proton + kdo-phospho-heptosyl-phospho-heptosyl-heptosyl-kdo2-lipidA  (cytosol)
   Genes: Escherichia_albertii_EC06_170__.RAST.CDS.3685

13. rhamnosyltransferase I (LPS core biosynthesis), EC 2.4.1.-
   dTDP-L-rhamnose + kdo-phospho-heptosyl-phospho-heptosyl-heptosyl-kdo2-lipidA → dTDP + proton + inner core oligosaccharide lipid A (E coli)  (cytosol)

14. glucosyltransferase I (LPS core synthesis), EC 2.4.1.-
   inner core oligosaccharide lipid A (E coli) + UDPglucose → glucosyl-inner core oligosaccharide lipid A + proton + UDP  (cytosol)
   Genes: Escherichia_albertii_EC06_170__.RAST.CDS.3692

15. galactosyltransferase I (LPS core synthesis), EC 2.4.1.-
   glucosyl-inner core oligosaccharide lipid A + UDPglucose → galactosyl-glucosyl-inner core oligosaccharide lipid A + proton + UDP  (cytosol)
   Genes: Escherichia_albertii_EC06_170__.RAST.CDS.3689

16. glucosyltransferase II (LPS core synthesis), EC 2.4.1.-
   galactosyl-glucosyl-inner core oligosaccharide lipid A + UDPglucose → glucosyl-galactosyl-glucosyl-inner core oligosaccharide lipid A + proton + UDP  (cytosol)

17. glucosyltransferase III (LPS core synthesis), EC 2.4.1.-
   glucosyl-galactosyl-glucosyl-inner core oligosaccharide lipid A + UDPglucose → glucosyl-glucosyl-galactosyl-glucosyl-inner core oligosaccharide lipid A + proton + UDP  (cytosol)

18. heptosyltransferase IV (LPS core synthesis), EC 2.4.1.56
   ADP-L-glycero-D-manno-heptose + glucosyl-glucosyl-galactosyl-glucosyl-inner core oligosaccharide lipid A → ADP + core oligosaccharide lipid A + proton  (cytosol)
   Genes: Escherichia_albertii_EC06_170__.RAST.CDS.4076 or Escherichia_albertii_EC06_170__.RAST.CDS.3684

19. 3-deoxy-D-manno-octulosonic acid transferase, EC 2.4.99.12
   CMP-3-deoxy-D-manno-octulosonate + 2,3,23-Tetrakis(beta-hydroxymyristoyl)-D-glucosaminyl-1,6-beta-D-glucosamine 1,4-bisphosphate → CMP + proton + KDO-lipid IV(A)  (cytosol)

20. sedoheptulose 7-phosphate isomerase (reversible), EC 5.3.1.-
   Sedoheptulose 7-phosphate ⇌ D-Glycero-D-manno-heptose 7-phosphate  (cytosol)

21. D-glycero-D-manno-heptose 7-phosphate kinase, EC 2.7.1.167, 2.7.7.70
   ATP + D-Glycero-D-manno-heptose 7-phosphate → ADP + D-Glycero-D-manno-heptose 1,7-bisphosphate + proton  (cytosol)

22. D-glycero-D-manno-heptose 1,7-bisphosphate phosphatase, EC 3.1.3.82, 3.1.3.83
   D-Glycero-D-manno-heptose 1,7-bisphosphate + Water → D-Glycero-D-manno-heptose 1-phosphate + hydrogenphosphate  (cytosol)
   Genes: Escherichia_albertii_EC06_170__.RAST.CDS.214

23. D-glycero-D-manno-hepose 1-phosphate adenyltransferase, EC 2.7.1.167, 2.7.7.70
   ATP + D-Glycero-D-manno-heptose 1-phosphate + proton → ADP-D-glycero-D-manno-heptose + Diphosphate  (cytosol)

24. ADP-D-glycero-D-manno-heptose epimerase, EC 5.1.3.20
   ADP-D-glycero-D-manno-heptose → ADP-L-glycero-D-manno-heptose  (cytosol)
   Genes: Escherichia_albertii_EC06_170__.RAST.CDS.3680

25. dTDP-4-dehydrorhamnose reductase, reversible, EC 1.1.1.133
   dTDP-4-dehydro-6-deoxy-L-mannose(2-) + proton + Nicotinamide adenine dinucleotide phosphate - reduced ⇌ dTDP-L-rhamnose + Nicotinamide adenine dinucleotide phosphate  (cytosol)

26. UDP-3-O-acetylglucosamine deacetylase, EC 3.5.1.108
   Water + UDP-3-O-(3-hydroxytetradecanoyl)-N-acetylglucosamine → Acetate + UDP-3-O-(3-hydroxytetradecanoyl)-D-glucosamine  (cytosol)
   Genes: Escherichia_albertii_EC06_170__.RAST.CDS.105

27. UDP-3-O-(3-hydroxymyristoyl)glucosamine acyltransferase, EC 2.3.1.191
   (R)-3-Hydroxytetradecanoyl-[acyl-carrier protein] + UDP-3-O-(3-hydroxytetradecanoyl)-D-glucosamine → acyl carrier protein + proton + UDP-2,3-bis(3-hydroxytetradecanoyl)glucosamine  (cytosol)
   Genes: Escherichia_albertii_EC06_170__.RAST.CDS.193

28. Lipid A disaccaride synthase, EC 2.4.1.182
   2,3-Bis(3-hydroxytetradecanoyl)-beta-D-glucosaminyl 1-phosphate + UDP-2,3-bis(3-hydroxytetradecanoyl)glucosamine → proton + Lipid A Disaccharide + UDP  (cytosol)
   Genes: Escherichia_albertii_EC06_170__.RAST.CDS.196

29. Tetraacyldisaccharide 4kinase, EC 2.7.1.130
   ATP + Lipid A Disaccharide → ADP + proton + 2,3,23-Tetrakis(beta-hydroxymyristoyl)-D-glucosaminyl-1,6-beta-D-glucosamine 1,4-bisphosphate  (cytosol)
   Genes: Escherichia_albertii_EC06_170__.RAST.CDS.970

30. UDP-sugar hydrolase, EC 3.6.1.45
   Water + UDP-2,3-bis(3-hydroxytetradecanoyl)glucosamine → 2 proton + 2,3-Bis(3-hydroxytetradecanoyl)-beta-D-glucosaminyl 1-phosphate + UMP  (cytosol)
   Genes: Escherichia_albertii_EC06_170__.RAST.CDS.523

Genes: Escherichia_albertii_EC06_170__.RAST.CDS.3680, Escherichia_albertii_EC06_170__.RAST.CDS.2439, Escherichia_albertii_EC06_170__.RAST.CDS.1089, Escherichia_albertii_EC06_170__.RAST.CDS.1846, Escherichia_albertii_EC06_170__.RAST.CDS.3689, Escherichia_albertii_EC06_170__.RAST.CDS.3692, Escherichia_albertii_EC06_170__.RAST.CDS.214, Escherichia_albertii_EC06_170__.RAST.CDS.3691, Escherichia_albertii_EC06_170__.RAST.CDS.3686, Escherichia_albertii_EC06_170__.RAST.CDS.3682, Escherichia_albertii_EC06_170__.RAST.CDS.3681, Escherichia_albertii_EC06_170__.RAST.CDS.3693, Escherichia_albertii_EC06_170__.RAST.CDS.4076, Escherichia_albertii_EC06_170__.RAST.CDS.3684, Escherichia_albertii_EC06_170__.RAST.CDS.973, Escherichia_albertii_EC06_170__.RAST.CDS.3252, Escherichia_albertii_EC06_170__.RAST.CDS.1229, Escherichia_albertii_EC06_170__.RAST.CDS.196, Escherichia_albertii_EC06_170__.RAST.CDS.3685, Escherichia_albertii_EC06_170__.RAST.CDS.970, Escherichia_albertii_EC06_170__.RAST.CDS.193, Escherichia_albertii_EC06_170__.RAST.CDS.105, Escherichia_albertii_EC06_170__.RAST.CDS.523

Subsystem: Lipopolysaccharide biosynthesis